Fatty acid beta-oxidation in Devosia ginsengisoli

Class: Lipid metabolism. Proteins placed by automatic annotation (unreviewed entries).

Member: long-chain-acyl-CoA dehydrogenase (EC 1.3.8.8); medium-chain acyl-CoA dehydrogenase (EC 1.3.8.7). Genes: FPZ08_12385 (A0A5B8LUK2)
  a long-chain 2,3-saturated fatty acyl-CoA + oxidized [electron-transfer flavoprotein] + H(+) = a long-chain (2E)-enoyl-CoA + reduced [electron-transfer flavoprotein] [RHEA:17721]
  a medium-chain 2,3-saturated fatty acyl-CoA + oxidized [electron-transfer flavoprotein] + H(+) = a medium-chain (2E)-enoyl-CoA + reduced [electron-transfer flavoprotein] [RHEA:14477]
Member: 3-hydroxyacyl-CoA dehydrogenase (EC 1.1.1.35). Genes: FPZ08_12380 (A0A5B8LVS4), FPZ08_14640 (A0A5B8LWK3)
  a (3S)-3-hydroxyacyl-CoA + NAD(+) = a 3-oxoacyl-CoA + NADH + H(+) [RHEA:22432]
